Organism: Micromonas commoda
Source: MapMan bin assignment (PLAZA 5.0)

GID ubiquitination complex (3):
MCO01G564, MCO15G328, MCO15G705

MapMan bin: Protein homeostasis > ubiquitin-proteasome system > N-degron pathways > Pro/N-degron pathway
Identifier: 19.2.1.3
Parent bin: Protein homeostasis > ubiquitin-proteasome system > N-degron pathways
Child terms with annotated genes: Protein homeostasis > ubiquitin-proteasome system > N-degron pathways > Pro/N-degron pathway > GID ubiquitination complex (3)
